Organism: Aeromicrobium choanae. Proteins placed by automatic annotation (unreviewed entries).

Sub-pathway: menaquinol from 1,4-dihydroxy-2-naphthoate
Step 1 of 2: 1,4-dihydroxy-2-naphthoate polyprenyltransferase (EC 2.5.1.74). Genes: menA (SAMN06295964_1062, A0A1T4YVD8)
  an all-trans-polyprenyl diphosphate + 1,4-dihydroxy-2-naphthoate + H(+) = a 2-demethylmenaquinol + CO2 + diphosphate [RHEA:26478]
Step 2 of 2: demethylmenaquinone methyltransferase (EC 2.1.1.163). Genes: menG (SAMN06295964_1051, A0A1T4YVC1)
  a 2-demethylmenaquinol + S-adenosyl-L-methionine = a menaquinol + S-adenosyl-L-homocysteine + H(+) [RHEA:42640]

Not placed at a step:
Member: o-succinylbenzoate synthase (EC 4.2.1.113). Genes: menC (SAMN06295964_1059, A0A1T4YWV7)
  (1R,6R)-6-hydroxy-2-succinyl-cyclohexa-2,4-diene-1-carboxylate = 2-succinylbenzoate + H2O [RHEA:10196]
Member: 2-succinyl-5-enolpyruvyl-6-hydroxy-3-cyclohexene-1-carboxylic-acid synthase (EC 2.2.1.9). Genes: menD (SAMN06295964_1058, A0A1T4YVP7)
  isochorismate + 2-oxoglutarate + H(+) = 5-enolpyruvoyl-6-hydroxy-2-succinyl-cyclohex-3-ene-1-carboxylate + CO2 [RHEA:25593]
Member: 1,4-dihydroxy-2-naphthoyl-CoA synthase (EC 4.1.3.36). Genes: menB (SAMN06295964_1874, A0A1T4Z1D0)
  2-succinylbenzoyl-CoA + H(+) = 1,4-dihydroxy-2-naphthoyl-CoA + H2O [RHEA:26562]

Pathway: menaquinone biosynthesis (quinol/quinone metabolism) in Aeromicrobium choanae.
